Biotin metabolism - Zobellella sp. DQSA1
KEGG pathway zob00780
Organism: Zobellella sp. DQSA1 (Prokaryotes > Bacteria > other Gammaproteobacteria > Zobellella)
Derived from the reference map by orthology, which does not show that the pathway is active here.
Only part of this genome's gene assignments is listed here.
Class: Metabolism > Metabolism of cofactors and vitamins

[Biotin biosynthesis, pimeloyl-ACP/CoA => biotin (module M00123, complete in this genome)]
1. Pimeloyl-[acyl-carrier protein] => 8-Amino-7-oxononanoate. Pimeloyl-[acyl-carrier protein] + L-Alanine <=> 8-Amino-7-oxononanoate + Acyl-carrier protein + CO2 (R10124, EC 2.3.1.47). Catalysed by 8-amino-7-oxononanoate synthase: bioF (ACEVBK_07180).
2. New starting compound: Pimeloyl-CoA => 8-Amino-7-oxononanoate. Pimeloyl-CoA + L-Alanine <=> 8-Amino-7-oxononanoate + CoA + CO2 (R03210, EC 2.3.1.47). Catalysed by 8-amino-7-oxononanoate synthase: bioF.
3. 8-Amino-7-oxononanoate => 7,8-Diaminononanoate. S-Adenosyl-L-methionine + 8-Amino-7-oxononanoate <=> S-Adenosyl-4-methylthio-2-oxobutanoate + 7,8-Diaminononanoate (R03231, EC 2.6.1.62). Catalysed by adenosylmethionine---8-amino-7-oxononanoate aminotransferase: bioA (ACEVBK_07170).
4. 7,8-Diaminononanoate => Dethiobiotin. ATP + 7,8-Diaminononanoate + CO2 <=> ADP + Orthophosphate + Dethiobiotin (R03182, EC 6.3.3.3). Catalysed by dethiobiotin synthetase: bioD (ACEVBK_07190).
5. Dethiobiotin => Biotin. Dethiobiotin + Sulfur donor + 2 S-Adenosyl-L-methionine + 2 e- + 2 H+ <=> Biotin + 2 L-Methionine + 2 5'-Deoxyadenosine (R01078, EC 2.8.1.6). Catalysed by biotin synthase: bioB (ACEVBK_07175).

[Pimeloyl-ACP biosynthesis, BioC-BioH pathway, malonyl-ACP => pimeloyl-ACP (module M00572, partly present)]
1. Malonyl-[acyl-carrier protein] => Malonyl-[acp] methyl ester. S-Adenosyl-L-methionine + Malonyl-[acyl-carrier protein] <=> S-Adenosyl-L-homocysteine + Malonyl-[acp] methyl ester (R09543, EC 2.1.1.197). Catalysed by malonyl-CoA O-methyltransferase: bioC (ACEVBK_07185).
2. Malonyl-[acp] methyl ester => 3-Ketoglutaryl-[acp] methyl ester. Malonyl-[acp] methyl ester + Malonyl-[acyl-carrier protein] <=> 3-Ketoglutaryl-[acp] methyl ester + CO2 + Acyl-carrier protein (R10115, EC 2.3.1.41). Catalysed by 3-oxoacyl-[acyl-carrier-protein] synthase I: fabB (ACEVBK_08295).
3. 3-Ketoglutaryl-[acp] methyl ester => 3-Hydroxyglutaryl-[acp] methyl ester. 3-Ketoglutaryl-[acp] methyl ester + NADPH + H+ <=> 3-Hydroxyglutaryl-[acp] methyl ester + NADP+ (R10116, EC 1.1.1.100). Catalysed by 3-oxoacyl-[acyl-carrier protein] reductase: fabG (ACEVBK_09910).
4. 3-Hydroxyglutaryl-[acp] methyl ester => Enoylglutaryl-[acp] methyl ester. Reaction R10117.
5. Enoylglutaryl-[acp] methyl ester => Glutaryl-[acp] methyl ester. Reaction R10118.
6. Glutaryl-[acp] methyl ester => 3-Ketopimeloyl-[acp] methyl ester. Glutaryl-[acp] methyl ester + Malonyl-[acyl-carrier protein] <=> 3-Ketopimeloyl-[acp] methyl ester + CO2 + Acyl-carrier protein (R10119, EC 2.3.1.41). Catalysed by 3-oxoacyl-[acyl-carrier-protein] synthase I: fabB.
7. 3-Ketopimeloyl-[acp] methyl ester => 3-Hydroxypimeloyl-[acp] methyl ester. 3-Ketopimeloyl-[acp] methyl ester + NADPH + H+ <=> 3-Hydroxypimeloyl-[acp] methyl ester + NADP+ (R10120, EC 1.1.1.100). Catalysed by 3-oxoacyl-[acyl-carrier protein] reductase: fabG.
8. 3-Hydroxypimeloyl-[acp] methyl ester => Enoylpimeloyl-[acp] methyl ester. Reaction R10121.
9. Enoylpimeloyl-[acp] methyl ester => Pimeloyl-[acyl-carrier protein] methyl ester. Reaction R10122.
10. Pimeloyl-[acyl-carrier protein] methyl ester => Pimeloyl-[acyl-carrier protein]. Pimeloyl-[acyl-carrier protein] methyl ester + H2O <=> Pimeloyl-[acyl-carrier protein] + Methanol (R09725, EC 3.1.1.85). Catalysed by pimeloyl-[acyl-carrier protein] methyl ester esterase: bioH (ACEVBK_00770).

[Further reactions]
8-Amino-7-(carboxyamino)nonanoate => Dethiobiotin. 8-Amino-7-(carboxyamino)nonanoate + ATP <=> Dethiobiotin + ADP + Orthophosphate (R12934, EC 6.3.3.3). Catalysed by dethiobiotin synthetase: bioD.
Biotin => Biotinyl-5'-AMP. ATP + Biotin <=> Diphosphate + Biotinyl-5'-AMP (R01074, EC 6.3.4.15). Catalysed by BirA family transcriptional regulator, biotin operon repressor / biotin---[acetyl-CoA-carboxylase] ligase: birA (ACEVBK_18025).
Biotinyl-5'-AMP => Holo-[carboxylase]. Biotinyl-5'-AMP + Apo-[carboxylase] <=> AMP + Holo-[carboxylase] (R05145, EC 6.3.4.15). Catalysed by BirA family transcriptional regulator, biotin operon repressor / biotin---[acetyl-CoA-carboxylase] ligase: birA.

[Modules complete in this genome]
Biotin biosynthesis, pimeloyl-ACP/CoA => biotin (M00123)
